One subsystem of Gut microbiome atlas model msp_0741, a genome-scale metabolic model of unclassified Sutterella (metagenomic species pangenome msp_0741): 7 reactions.
The model file names no subsystems; reactions are grouped by the subsystem or pathway that their identifiers have in BiGG, VMH, KEGG or MetaCyc, so a group may be only a fragment of its pathway.

1. D-Ribose 1,5-phosphomutase, EC 5.4.2.2, 5.4.2.7
   Ribose 1-phosphate <=> ribose-5-phosphate  (cytosol)

2. ATP:D-ribose-5-phosphate pyrophosphotransferase, EC 2.7.6.1
   ATP + ribose-5-phosphate => AMP + PRPP  (cytosol)

3. D-Ribose-5-phosphate ketol-isomerase, EC 5.3.1.6
   ribose-5-phosphate <=> D-Ribulose5-phosphate  (cytosol)

4. D-Ribulose-5-phosphate 3-epimerase, EC 5.1.3.1
   D-Ribulose5-phosphate <=> D-Xylulose5-phosphate  (cytosol)

5. Sedoheptulose-7-phosphate:D-glyceraldehyde-3-phosphate, EC 2.2.1.1
   Glyceraldehyde3-phosphate + Sedoheptulose7-phosphate => ribose-5-phosphate + D-Xylulose5-phosphate  (cytosol)

6. ATP:D-Gluconate 6-phosphotransferase, EC 2.7.1.12
   ATP + GLCN => ADP + 6-Phospho-D-gluconate  (cytosol)

7. glycerate kinase, EC 2.7.1.31
   ATP + Glycerate => ADP + 2-Phospho-D-glycerate  (cytosol)

Subsystem: Pentose phosphate pathway